Thymidylate biosynthesis in Pseudoduganella albidiflava DSM 17472

Genome GCF_004322755.1 (Betaproteobacteria); 5 of 7 orthologous groups present.

- NrdD, Anaerobic ribonucleoside-triphosphate reductase (COG1328; EC 1.1.98.6): EYF70_RS11990 (WP_229420906.1, 660 aa)
  a ribonucleoside 5'-triphosphate + formate + H(+) = a 2'-deoxyribonucleoside 5'-triphosphate + CO2 + H2O
- Dcd, dCTP deaminase (COG0717; EC 3.5.4.13): EYF70_RS13985 (WP_131145955.1, 188 aa)
  dCTP + H2O + H(+) = dUTP + NH4(+)
- Dut, dUTP pyrophosphatase (dUTPase) (COG0756; EC 3.6.1.23): EYF70_RS04200 (WP_131144281.1, 149 aa)
  dUTP + H2O = dUMP + diphosphate + H(+)
- ThyA, Thymidylate synthase (COG0207; EC 2.1.1.45): EYF70_RS13725 (WP_131145910.1, 323 aa)
  dUMP + (6R)-5,10-methylene-5,6,7,8-tetrahydrofolate = 7,8-dihydrofolate + dTMP
- Tmk, Thymidylate kinase (COG0125; EC 2.7.4.9): EYF70_RS13100 (WP_131145799.1, 209 aa)
  dTMP + ATP = dTDP + ADP
Not found in this genome: Dut2 (COG4508), ThyX (COG1351)
